Organism: Modestobacter marinus BC501, genome GCF_000306785.1 (Actinomycetota); 9 of 12 orthologous groups of one pathway present.

- ribA, GTP cyclohydrolase II (COG0807; EC 3.5.4.25): MODMU_RS15710 (WP_014741295.1, 432 aa)
- ArfB, 2-amino-5-formylamino-6-ribosylaminopyrimidin-4-one 5'-monophosphate deformylase (COG1402; EC 3.5.1.102): MODMU_RS07245 (WP_041795035.1, 258 aa), MODMU_RS25520 (WP_014743314.1, 230 aa)
- RibD1, Diaminohydroxyphosphoribosylaminopyrimidine deaminase (COG0117; EC 3.5.4.26): MODMU_RS15720 (WP_041796892.1, 343 aa)
- RibD2, 5-amino-6-(5-phosphoribosylamino)uracil reductase (COG1985; EC 1.1.1.193): MODMU_RS15720 (WP_041796892.1, 343 aa), MODMU_RS17510 (WP_014741658.1, 246 aa)
- RibB, 3,4-dihydroxy-2-butanone 4-phosphate synthase (COG0108; EC 4.1.99.12): MODMU_RS15710 (WP_014741295.1, 432 aa)
- RibE, 6,7-dimethyl-8-ribityllumazine synthase (COG0054; EC 2.5.1.78): MODMU_RS15705 (WP_014741294.1, 169 aa)
- RibC, Riboflavin synthase (COG0307; EC 2.5.1.9): MODMU_RS15715 (WP_014741296.1, 205 aa)
- RibF1, FAD synthase (COG0196; EC 2.7.7.2): MODMU_RS20590 (WP_014742315.1, 324 aa)
- RibL, FAD synthase (COG0615; EC 2.7.7.2): MODMU_RS04665 (WP_014739026.1, 158 aa)
Not found in this genome: gch3 (COG2429), RibCA (COG1731), RifK (COG1339)

Pathway or system: Riboflavin/FAD biosynthesis.
